Pathway: Fluorobenzoate degradation - Enterobacter chengduensis
KEGG pathway echg00364
Organism: Enterobacter chengduensis (Prokaryotes > Bacteria > Enterobacteria > Enterobacter)
The steps and any description are KEGG's general ones. This genome's genes are matched to them by orthology.
Class: Metabolism > Xenobiotics biodegradation and metabolism

Reactions
  5-Fluoromuconolactone => 2-Maleylacetate. 5-Fluoromuconolactone + H2O <=> 2-Maleylacetate + Hydrofluoric acid (R08120, EC 3.1.1.45). Catalysed by carboxymethylenebutenolidase: FY206_23475.
  4-Fluoromuconolactone => 2-Maleylacetate. 4-Fluoromuconolactone + H2O <=> 2-Maleylacetate + Hydrofluoric acid (R08121, EC 3.1.1.45). Catalysed by carboxymethylenebutenolidase: FY206_23475.
